MapMan bin: Vesicle trafficking > endocytic trafficking > ESCRT-mediated sorting > ESCRT-II complex > component VPS22
Species: Solanum lycopersicum
Database: MapMan bin assignment (PLAZA 5.0)
Identifier: 22.4.1.2.1
Parent bin: Vesicle trafficking > endocytic trafficking > ESCRT-mediated sorting > ESCRT-II complex

Genes assigned to this bin (1):
- LOC101266271 (vacuolar protein sorting-associated protein 22 homolog 1)
